A KEGG organism pathway
Organism: Amylibacter sp. IMCC11727 (Prokaryotes > Bacteria > Alphaproteobacteria > Amylibacter)
The steps and any description are KEGG's general ones. This genome's genes are matched to them by orthology.
Only part of this genome's gene assignments is listed here.

[Genes]
- QBD29_03420: AMP-binding protein [K01897; EC 6.2.1.3]
- QBD29_04160: AMP-binding protein [K01897; EC 6.2.1.3]
- QBD29_06250: AMP-binding protein [K01897; EC 6.2.1.3]
- nudC (QBD29_15375): NAD+ diphosphatase [K03426; EC 3.6.1.22]

This pathway is Peroxisome - Amylibacter sp. IMCC11727.
KEGG pathway amyl04146
Class: Cellular Processes > Transport and catabolism
